Phosphatidylcholine biosynthesis in Clathrospora elynae

Class: Phospholipid metabolism. Proteins placed by automatic annotation (unreviewed entries).

Member: phosphatidylethanolamine N-methyltransferase (EC 2.1.1.17). Genes: EJ02DRAFT_398432 (A0A6A5SWN6)
  a 1,2-diacyl-sn-glycero-3-phosphoethanolamine + S-adenosyl-L-methionine = a 1,2-diacyl-sn-glycero-3-phospho-N-methylethanolamine + S-adenosyl-L-homocysteine + H(+) [RHEA:11164]
Member: phosphatidyl-N-methylethanolamine N-methyltransferase (EC 2.1.1.71). Genes: EJ02DRAFT_394941 (A0A6A5T296)
  a 1,2-diacyl-sn-glycero-3-phospho-N,N-dimethylethanolamine + S-adenosyl-L-methionine = a 1,2-diacyl-sn-glycero-3-phosphocholine + S-adenosyl-L-homocysteine + H(+) [RHEA:32739]
  a 1,2-diacyl-sn-glycero-3-phospho-N-methylethanolamine + S-adenosyl-L-methionine = a 1,2-diacyl-sn-glycero-3-phospho-N,N-dimethylethanolamine + S-adenosyl-L-homocysteine + H(+) [RHEA:32735]
